One subsystem of AGORA2 Edwardsiella tarda EIB202, a genome-scale metabolic model of Edwardsiella tarda EIB202, version 2.01: 19 reactions and 20 genes.

- N2-Acetyl-L-aminoadipyl-delta-phosphate + NADPH → N2-Acetyl-L-aminoadipate semialdehyde + NADP+ + phosphate in the cytosol. Lysine biosynthesis AAA pathway 2/AcetylCoA to Lysine, encoded by asd or ETAE_RS15620 or L1P05_RS11525.
- H2O + Lysopine + NADP+ ⇌ H+ + L-lysine + NADPH + Pyruvate in the cytosol. N2-(D-1-carboxylethyl)-L-lysine:NADP+ oxidoreductase (L-lysine-forming), encoded by proC or ETAE_RS15880.
- L-lysine ⇌ (3S)-3,6-Diaminohexanoate in the cytosol. Lysine 2,3-aminomutase (EC 5.4.3.2), encoded by ETAE_RS01565.
- H+ + L-lysine → 1,5-Diaminopentane + CO2 in the cytosol. lysine decarboxylase (EC 4.1.1.18), encoded by WP_012849785.1 or (ETAE_RS03660 or ETAE_RS01345 or ETAE_RS14025).
- 1,5-Diaminopentane + 2-Oxoglutarate → L-glutamate + H2O + H+ + Piperideine in the cytosol. Cadaverine aminotranferase, no gene assigned.
- 5-Aminopentanoate + 2-Oxoglutarate ⇌ L-glutamate + 5-Oxopentanoate in the cytosol. 5-aminopentanoate:2-oxoglutarate aminotransferase (EC 2.6.1.48), no gene assigned.
- 2-Oxoglutarate + N-Succinyl-LL-2,6-diaminoheptanedioate ⇌ L-glutamate + N-Succinyl-2-L-amino-6-oxoheptanedioate in the cytosol. succinyldiaminopimelate transaminase (EC 2.6.1.17), encoded by 498217.4.3000_8.peg.
- H2O + NAD+ + 5-Oxopentanoate ⇌ Glutarate + 2 H+ + NADH in the cytosol. glutarate-semialdehyde:NAD+ oxidoreductase (EC 1.2.1.20), no gene assigned.
- ATP + CoA + Glutarate → ADP + glutaryl-CoA(5-) + phosphate in the cytosol. glutaryl-CoA synthetase (EC 6.2.1.6), no gene assigned.
- 2 H2O + NAD+ + Piperideine → 5-Aminopentanoate + H+ + NADH in the cytosol. Piperideine dehydrogenase (EC 1.5.1), no gene assigned.
- L-Aspartate 4-semialdehyde + Pyruvate ⇌ 4-hydroxy-tetrahydrodipicolinate + H2O + H+ in the cytosol. 4-hydroxy-tetrahydrodipicolinate synthase, encoded by 498217.4.1021.peg.
- 4-hydroxy-tetrahydrodipicolinate + H+ + NADH ⇌ H2O + NAD+ + 2,3,4,5-Tetrahydrodipicolinate in the cytosol. 4-hydroxy-tetrahydrodipicolinate reductase, encoded by 498217.4.552.peg.
- H2O + Succinyl-CoA + 2,3,4,5-Tetrahydrodipicolinate → CoA + N-Succinyl-2-L-amino-6-oxoheptanedioate in the cytosol. tetrahydrodipicolinate succinylase (EC 2.3.1.117), encoded by 498217.4.690.peg.
- H2O + N6-Acetyl-LL-2,6-diaminoheptanedioate ⇌ LL-2,6-Diaminoheptanedioate + Acetate in the cytosol. N-acetyl-L,L-diaminopimelate deacetylase (EC 3.5.1.47), encoded by 498217.4.108_17.peg.
- LL-2,6-Diaminoheptanedioate ⇌ meso-2,6-Diaminoheptanedioate in the cytosol. diaminopimelate epimerase (EC 5.1.1.7), encoded by dapF or ETAE_RS00560.
- meso-2,6-Diaminoheptanedioate + H+ → CO2 + L-lysine in the cytosol. diaminopimelate decarboxylase (EC 4.1.1.20), encoded by 498217.4.1103_21.peg.
- S-Adenosyl-L-methionine + Peptidyl-L-lysine → Protein N6-Methyl-L-Lysine + S-Adenosyl-L-homocysteine in the cytosol. HMR 6975 (EC 2.1.1.43), encoded by ETAE_RS10795.
- Protein N6-Methyl-L-Lysine + S-Adenosyl-L-methionine → Protein N6,N6-dimethyl-L-lysine + S-Adenosyl-L-homocysteine in the cytosol. S-Adenosyl-L-Methionine:Cytochrome-C-L-Lysine N6-Methyltransferase (EC 2.1.1.43), encoded by ETAE_RS10795.
- H2O + N-Succinyl-LL-2,6-diaminoheptanedioate → LL-2,6-Diaminoheptanedioate + Succinate in the cytosol. succinyl-diaminopimelate desuccinylase (EC 3.5.1.18), encoded by 498217.4.1031.peg.

Subsystem: Lysine metabolism